Thiamine metabolism - Orbus mooreae
KEGG pathway omo00730
Organism: Orbus mooreae (Prokaryotes > Bacteria > other Gammaproteobacteria > Orbus)
Genes are placed on KEGG's reference pathway by orthology. The organism may not use every step.
Class: Metabolism > Metabolism of cofactors and vitamins

## Thiamine salvage pathway, HMP/HET => TMP (module M00899, complete in this genome)
1. 5-(2-Hydroxyethyl)-4-methylthiazole => 4-Methyl-5-(2-phosphooxyethyl)thiazole. ATP + 5-(2-Hydroxyethyl)-4-methylthiazole <=> ADP + 4-Methyl-5-(2-phosphooxyethyl)thiazole (R04448, EC 2.7.1.50). Catalysed by hydroxyethylthiazole kinase: thiM (RHO11_07990).
2. New starting compound: 4-Amino-5-hydroxymethyl-2-methylpyrimidine => 4-Amino-2-methyl-5-(phosphooxymethyl)pyrimidine. ATP + 4-Amino-5-hydroxymethyl-2-methylpyrimidine <=> ADP + 4-Amino-2-methyl-5-(phosphooxymethyl)pyrimidine (R03471, EC 2.7.1.49). Catalysed by hydroxymethylpyrimidine/phosphomethylpyrimidine kinase: thiD (RHO11_07980).
3. 4-Amino-2-methyl-5-(phosphooxymethyl)pyrimidine => 4-Amino-5-hydroxymethyl-2-methylpyrimidine diphosphate. ATP + 4-Amino-2-methyl-5-(phosphooxymethyl)pyrimidine <=> ADP + 4-Amino-5-hydroxymethyl-2-methylpyrimidine diphosphate (R04509, EC 2.7.4.7). Catalysed by hydroxymethylpyrimidine/phosphomethylpyrimidine kinase: thiD.
4. 4-Amino-5-hydroxymethyl-2-methylpyrimidine diphosphate + 4-Methyl-5-(2-phosphooxyethyl)thiazole => Thiamin monophosphate. 4-Amino-5-hydroxymethyl-2-methylpyrimidine diphosphate + 4-Methyl-5-(2-phosphooxyethyl)thiazole <=> Diphosphate + Thiamin monophosphate (R03223, EC 2.5.1.3). Catalysed by thiamine-phosphate pyrophosphorylase: thiE (RHO11_07985).

## Further reactions
  Adenylyl-[sulfur-carrier protein] => Thiocarboxy-[sulfur-carrier protein]. [Enzyme]-S-sulfanylcysteine + Adenylyl-[sulfur-carrier protein] + Reduced acceptor <=> AMP + Thiocarboxy-[sulfur-carrier protein] + [Enzyme]-cysteine + Acceptor (R07461, EC 2.8.1.4). Catalysed by tRNA uracil 4-sulfurtransferase: thiI (RHO11_07515).
  4-Amino-5-hydroxymethyl-2-methylpyrimidine diphosphate + 2-(2-Carboxy-4-methylthiazol-5-yl)ethyl phosphate => Thiamin monophosphate. 4-Amino-5-hydroxymethyl-2-methylpyrimidine diphosphate + 2-(2-Carboxy-4-methylthiazol-5-yl)ethyl phosphate <=> Thiamin monophosphate + Diphosphate + CO2 (R10712, EC 2.5.1.3). Catalysed by thiamine-phosphate pyrophosphorylase: thiE.
  Thiamin monophosphate => Thiamine. Thiamin monophosphate + H2O <=> Thiamine + Orthophosphate (R02135, EC 3.1.3.1, 3.1.3.100). Catalysed by alkaline phosphatase: RHO11_07050, phoA (RHO11_13845); ribosome biogenesis GTPase / thiamine phosphate phosphatase: rsgA (RHO11_07730).
  Thiamine => Thiamin diphosphate. ATP + Thiamine <=> AMP + Thiamin diphosphate (R00619, EC 2.7.6.2). Catalysed by thiamine pyrophosphokinase: RHO11_03970.
  Thiamin diphosphate => Thiamin monophosphate. Thiamin diphosphate + H2O <=> Thiamin monophosphate + Orthophosphate (R00615, EC 3.6.1.-). Catalysed by ribosome biogenesis GTPase / thiamine phosphate phosphatase: rsgA.
  Thiamin diphosphate => Thiamin triphosphate. Thiamin diphosphate + ADP <=> Thiamin triphosphate + AMP (R11319, EC 2.7.4.3). Catalysed by adenylate kinase: adk (RHO11_08770).
  D-Glyceraldehyde 3-phosphate + Pyruvate => 1-Deoxy-D-xylulose 5-phosphate. Pyruvate + D-Glyceraldehyde 3-phosphate <=> 1-Deoxy-D-xylulose 5-phosphate + CO2 (R05636, EC 2.2.1.7). Catalysed by 1-deoxy-D-xylulose-5-phosphate synthase: dxs (RHO11_06090).
  [Enzyme]-cysteine + L-Cysteine => [Enzyme]-S-sulfanylcysteine. [Enzyme]-cysteine + L-Cysteine <=> [Enzyme]-S-sulfanylcysteine + L-Alanine (R07460, EC 2.8.1.7). Catalysed by cysteine desulfurase: RHO11_11835.

## Modules complete in this genome
  Thiamine salvage pathway, HMP/HET => TMP (M00899)
